Coenzyme A biosynthesis in Polaribacter haliotis

Class: Cofactor biosynthesis. Proteins placed by automatic annotation (unreviewed entries).

Sub-pathway: CoA from (R)-pantothenate
Step 1 of 5: pantothenate kinase (EC 2.7.1.33). Genes: coaX (H9I45_14490, A0A7L8AEX4)
  (R)-pantothenate + ATP = (R)-4'-phosphopantothenate + ADP + H(+) [RHEA:16373]
Step 3 of 5: phosphopantothenoylcysteine decarboxylase (EC 4.1.1.36); phosphopantothenate--cysteine ligase (CTP) (EC 6.3.2.5). Genes: coaBC (H9I45_16200, A0A7L8AFR4)
  N-[(R)-4-phosphopantothenoyl]-L-cysteine + H(+) = (R)-4'-phosphopantetheine + CO2 [RHEA:16793]
  (R)-4'-phosphopantothenate + L-cysteine + CTP = N-[(R)-4-phosphopantothenoyl]-L-cysteine + CMP + diphosphate + H(+) [RHEA:19397]
Step 4 of 5: pantetheine-phosphate adenylyltransferase (EC 2.7.7.3). Genes: coaD (H9I45_06920, A0A7L8AJI4)
  (R)-4'-phosphopantetheine + ATP + H(+) = 3'-dephospho-CoA + diphosphate [RHEA:19801]
Step 5 of 5: dephospho-CoA kinase (EC 2.7.1.24). Genes: coaE (H9I45_03940, A0A7L8AHY3)
  3'-dephospho-CoA + ATP = ADP + CoA + H(+) [RHEA:18245]
